SNCA
Organism: Bos taurus
Protein name: Alpha-synuclein

Receptors in cell-cell communication lists:
1. APLP1: listed by ConnectomeDB2025; inferred from the human pair; PMID 38821932
2. LAG3: listed by ConnectomeDB2025; inferred from the human pair; PMID 27708076